KBase model GCF_001023575.1: Alanine, aspartate and glutamate metabolism
Organism: Actinobacteria bacterium IMCC26256
11 reactions and 13 genes.
The model file names no subsystems; reactions are grouped by the subsystem or pathway that their identifiers have in BiGG, VMH, KEGG or MetaCyc, so a group may be only a fragment of its pathway.

- H2O + O2 + L-Aspartate -> NH3 + H2O2 + Oxaloacetate in the cytosol. L-Aspartic acid:oxygen oxidoreductase (deaminating) (EC 1.4.3.16, 1.4.3.2), encoded by IMCC26256_RS01240. KEGG R00357.
- 2-Oxoglutarate + L-Aspartate <-> L-Glutamate + Oxaloacetate in the cytosol. L-Aspartate:2-oxoglutarate aminotransferase (EC 2.6.1.1), encoded by IMCC26256_RS03275 and IMCC26256_RS04590. KEGG R00355.
- L-Glutamine + D-fructose-6-phosphate <-> L-Glutamate + D-Glucosamine phosphate in the cytosol. L-glutamine:D-fructose-6-phosphate isomerase (deaminating) (EC 2.6.1.16), encoded by IMCC26256_RS10205. KEGG R00768.
- ATP + NH3 + L-Glutamate -> ADP + Phosphate + L-Glutamine + H+ in the cytosol. L-Glutamate:ammonia ligase (ADP-forming) (EC 6.3.1.2), encoded by IMCC26256_RS00990 or IMCC26256_RS01745. KEGG R00253.
- H2O + L-Glutamine -> NH3 + L-Glutamate in the cytosol. L-Glutamine amidohydrolase (EC 3.5.1.2, 3.5.1.38, 6.3.5.4), encoded by IMCC26256_RS01025. KEGG R00256.
- NADP + 2 L-Glutamate <-> NADPH + 2-Oxoglutarate + L-Glutamine + H+ in the cytosol. L-Glutamate:NADP+ oxidoreductase (transaminating) (EC 1.4.1.13), encoded by IMCC26256_RS06780 and IMCC26256_RS06775. KEGG R00114.
- H2O + ATP + L-Aspartate + L-Glutamine -> PPi + AMP + L-Glutamate + 2 H+ + L-Asparagine in the cytosol. L-aspartate:L-glutamine amido-ligase (AMP-forming) (EC 6.3.5.4), no gene assigned. KEGG R00578.
- L-Alanine + Glyoxalate <-> Pyruvate + Glycine in the cytosol. L-Alanine:glyoxylate aminotransferase (EC 2.6.1.44), encoded by IMCC26256_RS01980. KEGG R00369.
- H2O + NAD + L-Alanine <-> NADH + NH3 + Pyruvate + H+ in the cytosol. L-Alanine:NAD+ oxidoreductase (deaminating) (EC 1.4.1.1), encoded by IMCC26256_RS11175. KEGG R00396.
- ATP + L-Aspartate + Citrulline <-> PPi + AMP + 2 H+ + L-Argininosuccinate in the cytosol. L-Citrulline:L-aspartate ligase (AMP-forming) (EC 6.3.4.5), encoded by IMCC26256_RS05275. KEGG R01954.
- L-Argininosuccinate <-> L-Arginine + Fumarate in the cytosol. 2-(Nomega-L-arginino)succinate arginine-lyase (fumarate-forming) (EC 4.3.2.1), encoded by IMCC26256_RS05280. KEGG R01086.

Genes: IMCC26256_RS01240, IMCC26256_RS05280, IMCC26256_RS01980, IMCC26256_RS10205, IMCC26256_RS00990, IMCC26256_RS01745, IMCC26256_RS01025, IMCC26256_RS11175, IMCC26256_RS03275, IMCC26256_RS04590, IMCC26256_RS05275, IMCC26256_RS06780, IMCC26256_RS06775